Aminobenzoate degradation - Desulfuromonas sp. DDH964
KEGG pathway deu00627
Organism: Desulfuromonas sp. DDH964 (Prokaryotes > Bacteria > Thermodesulfobacteriota > Desulfuromonas)
Projected from a reference pathway through KEGG orthologs, so not all of it need apply to this organism.
Class: Metabolism > Xenobiotics biodegradation and metabolism

Reactions:
* Benzoyl phosphate => Benzoate. Benzoyl phosphate + H2O <=> Benzoate + Orthophosphate (R01421, EC 3.6.1.7). Catalysed by acylphosphatase: DBW_2812.
* Phenol => 4-Hydroxybenzoate. 4-Hydroxybenzoate <=> Phenol + CO2 (R01238, EC 4.1.1.61). Catalysed by flavin prenyltransferase: DBW_0509.
